MapMan bin: Protein homeostasis > ubiquitin-proteasome system > membrane-associated protein degradation > ER-associated protein degradation (ERAD) > HRD1 E3 ubiquitin ligase complex > E2 ubiquitin-conjugating component Ubc7/13/14
Species: Calamus simplicifolius
Database: MapMan bin assignment (PLAZA 5.0)
Identifier: 19.2.4.2.1.2
Parent bin: Protein homeostasis > ubiquitin-proteasome system > membrane-associated protein degradation > ER-associated protein degradation (ERAD) > HRD1 E3 ubiquitin ligase complex

Genes assigned to this bin (4):
CALSI_Maker00003569, CALSI_Maker00013792, CALSI_Maker00020546, CALSI_Maker00015230
